Organism: Oryza sativa Kitaake
Source: MapMan bin assignment (PLAZA 5.0)

Route (3):
OsKitaake09g144900, OsKitaake02g311200, OsKitaake09g071600

Membrane juxtaposition-dependent route (5):
OsKitaake03g196200, OsKitaake04g278200, OsKitaake03g182100, OsKitaake03g196300, OsKitaake03g408500

Decarboxylase (1):
OsKitaake03g002200

MapMan bin: Lipid metabolism > glycerolipid biosynthesis > phosphatidylethanolamine > mitochondrial phosphatidylserine decarboxylation pathway
Identifier: 5.2.4.3
Parent bin: Lipid metabolism > glycerolipid biosynthesis > phosphatidylethanolamine
Child terms with annotated genes: Lipid metabolism > glycerolipid biosynthesis > phosphatidylethanolamine > mitochondrial phosphatidylserine decarboxylation pathway > phosphatidylserine-transfer-dependent route (3); Lipid metabolism > glycerolipid biosynthesis > phosphatidylethanolamine > mitochondrial phosphatidylserine decarboxylation pathway > membrane juxtaposition-dependent route (5); Lipid metabolism > glycerolipid biosynthesis > phosphatidylethanolamine > mitochondrial phosphatidylserine decarboxylation pathway > phosphatidylserine decarboxylase (1)
